Coenzyme metabolism > biotin biosynthesis > bifunctional diaminopelargonic acid (DAPA) aminotransferase and dethiobiotin synthetase
Trochodendron aralioides, MapMan bin assignment (PLAZA 5.0)

Identifier: 7.6.2
Parent bin: Coenzyme metabolism > biotin biosynthesis

Genes assigned to this bin (1):
- TAR625G0692
